Organism: Ruegeria atlantica. Proteins placed by automatic annotation (unreviewed entries).

Member: acyl phosphate:glycerol-3-phosphate acyltransferase (EC 2.3.1.275). Genes: plsY (RUM4293_02495, A0A0P1E4U4)
  an acyl phosphate + sn-glycerol 3-phosphate = a 1-acyl-sn-glycero-3-phosphate + phosphate [RHEA:34075]
Member: phosphate acyltransferase (EC 2.3.1.274). Genes: plsX (RUM4293_03416, A0A0P1EUV5)
  a fatty acyl-[ACP] + phosphate = an acyl phosphate + holo-[ACP] [RHEA:42292]

Pathway: phospholipid metabolism (lipid metabolism) in Ruegeria atlantica.
